SRR22360831_bin.6 (ParkinsonLab/Chicken_microbiome): pyruvate fermentation to ethanol III
Organism: Candidatus Gallimonas intestinigallinarum
17 reactions and 3 genes.

1. Ethanol:NAD+ oxidoreductase, EC 1.1.1.1
   NAD + Ethanol <=> H+ + NADH + Acetaldehyde  (cytosol)
   Genes: k141_96512_1487_348

2. Glycerol:NAD+ oxidoreductase, EC 1.1.1.21, 1.1.1.139
   NAD + Glycerol <=> H+ + NADH + D-Glyceraldehyde  (cytosol)
   Genes: k141_111667_5526_4591 or k141_12864_665_1627 or k141_96512_1487_348

3. Retinol:NAD+ oxidoreductase, EC 1.1.1.1
   NAD + Retinol <=> H+ + NADH + Retinal  (cytosol)
   Genes: k141_96512_1487_348

4. Propane-1,3-diol:NAD+ 1-oxidoreductase, EC 1.1.1.202
   H+ + NADH + Propanal <=> NAD + Optal  (cytosol)
   Genes: k141_96512_1487_348

5. Phenylethylalcohol:NAD+ oxidoreductase, EC 1.1.1.1
   NAD + 2-phenylethanol <=> H+ + NADH + alpha-Tolualdehyde  (cytosol)
   Genes: k141_96512_1487_348

6. 4-Hydroxyphenylethanol:NAD+ oxidoreductase, EC 1.1.1.1
   NAD + Tyrosol <=> H+ + NADH + 4-Hydroxyphenylacetaldehyde  (cytosol)
   Genes: k141_96512_1487_348

7. rxn03282, EC 1.1.1.1
   NAD + 5beta-Cholestane-3alpha,7alpha,26-triol <=> H+ + NADH + 3alpha,7alpha-Dihydroxy-5beta-cholestan-26-al  (cytosol)
   Genes: k141_96512_1487_348

8. 3,4-Dihydroxyphenylethyleneglycol:NAD+ oxidoreductase, EC 1.1.1.1
   NAD + 3,4-Dihydroxyphenylethyleneglycol <=> H+ + NADH + 3,4-Dihydroxymandelaldehyde  (cytosol)
   Genes: k141_96512_1487_348

9. 3-Methylbutanol:NAD(P) oxidoreductase, EC 1.1.1.1
   NAD + Isoamyl alcohol <=> H+ + NADH + 3-Methylbutanal  (cytosol)
   Genes: k141_96512_1487_348

10. 1-hydroxymethylnaphthalene:NAD+ oxidoreductase, EC 1.1.1.1
   NAD + 1-Naphthalenemethanol <=> H+ + NADH + 1-Naphthaldehyde  (cytosol)
   Genes: k141_96512_1487_348

11. (2-naphthyl)methanol:NAD+ oxidoreductase, EC 1.1.1.1
   NAD + (2-Naphthyl)methanol <=> H+ + NADH + 2-Naphthaldehyde  (cytosol)
   Genes: k141_96512_1487_348

12. Trichloroethanol:NAD+ oxidoreductase, EC 1.1.1.1
   H+ + NADH + Chloral hydrate => H2O + NAD + Trichloroethanol  (cytosol)
   Genes: k141_96512_1487_348

13. alcophosphamide:NAD+ oxidoreductase, EC 1.1.1.1
   H+ + NADH + Aldophosphamide <=> NAD + Alcophosphamide  (cytosol)
   Genes: k141_96512_1487_348

14. 2-phenyl-1,3-propanediol monocarbamate:NAD+ oxidoreductase, EC 1.1.1.1
   NAD + 2-Phenyl-1,3-propanediol monocarbamate <=> H+ + NADH + 3-Carbamoyl-2-phenylpropionaldehyde  (cytosol)
   Genes: k141_96512_1487_348

15. 4-hydroxy-5-phenyltetrahydro-1,3-oxazin-2-one:NAD+ oxidoreductase, EC 1.1.1.1
   NAD + 4-Hydroxy-5-phenyltetrahydro-1,3-oxazin-2-one <=> H+ + NADH + 5-Phenyl-1,3-oxazinane-2,4-dione  (cytosol)
   Genes: k141_96512_1487_348

16. trans-3-Chloro-2-propene-1-ol:NAD+ oxidoreductase, EC 1.1.1.1
   NAD + trans-3-Chloro-2-propene-1-ol <=> H+ + NADH + 3-Chloroallyl aldehyde  (cytosol)
   Genes: k141_96512_1487_348

17. cis-3-Chloro-2-propene-1-ol:NAD+ oxidoreductase, EC 1.1.1.1
   NAD + cis-3-Chloro-2-propene-1-ol <=> H+ + NADH + cis-3-Chloroallyl aldehyde  (cytosol)
   Genes: k141_96512_1487_348

Genes: k141_96512_1487_348, k141_111667_5526_4591, k141_12864_665_1627